One subsystem of EMBL GEMs Loktanella koreensis DSM 17925, a genome-scale metabolic model of Loktanella koreensis DSM 17925: 3 reactions and 2 genes.
The model file names no subsystems; reactions are grouped by the subsystem or pathway that their identifiers have in BiGG, VMH, KEGG or MetaCyc, so a group may be only a fragment of its pathway.

- Nicotinamide adenine dinucleotide + R Acetoin -> H+ + Nicotinamide adenine dinucleotide - reduced + Diacetyl in the cytosol. Acetoin dehydrogenase (EC 1.1.1.303), encoded by WP_089994079.1.
- Nicotinamide adenine dinucleotide phosphate + R Acetoin -> H+ + Nicotinamide adenine dinucleotide phosphate - reduced + Diacetyl in the cytosol. Acetoin dehydrogenase, encoded by WP_089994079.1.
- CO2 + H2O <-> H+ + Bicarbonate in the cytosol. HCO3 equilibration reaction (EC 4.2.1.1), encoded by WP_089997154.1 (can also be spontaneous).

Subsystem: Butanoate metabolism